O-Antigen nucleotide sugar biosynthesis - Corynebacterium uterequi
KEGG pathway cut00541
Organism: Corynebacterium uterequi (Prokaryotes > Bacteria > Actinomycetota > Corynebacterium)
Projected from a reference pathway through KEGG orthologs, so not all of it need apply to this organism.
Class: Metabolism > Glycan biosynthesis and metabolism

dTDP-L-Rha biosynthesis, Glc-1P => dTDP-L-Rha (module M00793, complete in this genome)
(1) D-Glucose 1-phosphate => dTDP-glucose. dTTP + D-Glucose 1-phosphate <=> Diphosphate + dTDP-glucose (R02328, EC 2.7.7.24). Catalysed by glucose-1-phosphate thymidylyltransferase: rmlA (CUTER_01070).
(2) dTDP-glucose => dTDP-4-oxo-6-deoxy-D-glucose. dTDP-glucose <=> dTDP-4-oxo-6-deoxy-D-glucose + H2O (R06513, EC 4.2.1.46). Catalysed by dTDP-glucose 4,6-dehydratase: rmlB (CUTER_01080).
(3) dTDP-4-oxo-6-deoxy-D-glucose <=> dTDP-4-dehydro-beta-L-rhamnose (R06514, EC 5.1.3.13). Catalysed by dTDP-4-dehydrorhamnose 3,5-epimerase/reductase: CUTER_01075.
(4) dTDP-4-dehydro-beta-L-rhamnose => dTDP-L-rhamnose. dTDP-L-rhamnose + NADP+ <=> dTDP-4-dehydro-beta-L-rhamnose + NADPH + H+ (R02777, EC 1.1.1.133). Catalysed by dTDP-4-dehydrorhamnose 3,5-epimerase/reductase: CUTER_01075.

Further reactions
- UDP-glucose => UDP-glucuronate. UDP-glucose + H2O + 2 NAD+ <=> UDP-glucuronate + 2 NADH + 2 H+ (R00286, EC 1.1.1.22). Catalysed by UDPglucose 6-dehydrogenase: rkpK (CUTER_10135).
- UDP-N-acetyl-2-amino-2-deoxy-D-glucuronate => UDP-2-acetamido-2-deoxy-alpha-D-ribo-hex-3-uluronate. UDP-N-acetyl-2-amino-2-deoxy-D-glucuronate + NAD+ <=> UDP-2-acetamido-2-deoxy-alpha-D-ribo-hex-3-uluronate + NADH + H+ (R10140, EC 1.1.1.335). Catalysed by UDP-N-acetyl-2-amino-2-deoxyglucuronate dehydrogenase: CUTER_00580.
- D-Mannose 1-phosphate <=> GDP-mannose. GTP + D-Mannose 1-phosphate <=> Diphosphate + GDP-mannose (R00885, EC 2.7.7.13). Catalysed by mannose-1-phosphate guanylyltransferase: CUTER_02495.
- D-Glucose 1-phosphate <=> UDP-glucose. UTP + D-Glucose 1-phosphate <=> Diphosphate + UDP-glucose (R00289, EC 2.7.7.9). Catalysed by UTP--glucose-1-phosphate uridylyltransferase: gtaB (CUTER_03475).
- N-Acetyl-alpha-D-glucosamine 1-phosphate => UDP-N-acetyl-alpha-D-glucosamine. UTP + N-Acetyl-alpha-D-glucosamine 1-phosphate <=> Diphosphate + UDP-N-acetyl-alpha-D-glucosamine (R00416, EC 2.7.7.23). Catalysed by bifunctional UDP-N-acetylglucosamine pyrophosphorylase / glucosamine-1-phosphate N-acetyltransferase: glmU (CUTER_03725).

Modules complete in this genome
- dTDP-L-Rha biosynthesis, Glc-1P => dTDP-L-Rha (M00793)
